# Lysine degradation - Camelus dromedarius (Arabian camel)
KEGG pathway cdk00310
Organism: Camelus dromedarius (Arabian camel) (Eukaryotes > Animals > Mammals > Artiodactyla)
Genes are placed on KEGG's reference pathway by orthology. The organism may not use every step.
Class: Metabolism > Amino acid metabolism

Lysine degradation, lysine => saccharopine => acetoacetyl-CoA (module M00032, complete in this genome):
(1) L-Lysine => N6-(L-1,3-Dicarboxypropyl)-L-lysine. N6-(L-1,3-Dicarboxypropyl)-L-lysine + NADP+ + H2O <=> L-Lysine + 2-Oxoglutarate + NADPH + H+ (R00716, EC 1.5.1.8). Catalysed by alpha-aminoadipic semialdehyde synthase: AASS (105085335).
(2) N6-(L-1,3-Dicarboxypropyl)-L-lysine <=> L-2-Aminoadipate 6-semialdehyde. N6-(L-1,3-Dicarboxypropyl)-L-lysine + NAD+ + H2O <=> L-Glutamate + L-2-Aminoadipate 6-semialdehyde + NADH + H+ (R02313, EC 1.5.1.9). Catalysed by alpha-aminoadipic semialdehyde synthase: AASS.
(3) L-2-Aminoadipate 6-semialdehyde => L-2-Aminoadipate. L-2-Aminoadipate 6-semialdehyde + NAD+ + H2O <=> L-2-Aminoadipate + NADH + H+ (R03102, EC 1.2.1.31). Catalysed by aldehyde dehydrogenase family 7 member A1: ALDH7A1 (105089785). Alternatively: L-2-Aminoadipate 6-semialdehyde + NADP+ + H2O <=> L-2-Aminoadipate + NADPH + H+ (R03103, EC 1.2.1.31). Catalysed by aldehyde dehydrogenase family 7 member A1: ALDH7A1.
(4) L-2-Aminoadipate <=> 2-Oxoadipate. L-2-Aminoadipate + 2-Oxoglutarate <=> 2-Oxoadipate + L-Glutamate (R01939, EC 2.6.1.39). Catalysed by kynurenine/2-aminoadipate aminotransferase: AADAT (105101723).
(5) 2-Oxoadipate + Enzyme N6-(lipoyl)lysine => [Dihydrolipoyllysine-residue succinyltransferase] S-glutaryldihydrolipoyllysine. 2-Oxoadipate + Enzyme N6-(lipoyl)lysine <=> [Dihydrolipoyllysine-residue succinyltransferase] S-glutaryldihydrolipoyllysine + CO2 (R01940, EC 1.2.4.-). Catalysed by 2-oxoadipate dehydrogenase E1 component: DHTKD1 (105100312). Alternatively: 2-Oxoadipate + Thiamin diphosphate <=> 4-Carboxy-1-hydroxybutyryl-ThPP + CO2 (R13166, EC 1.2.4.-). Catalysed by 2-oxoadipate dehydrogenase E1 component: DHTKD1. Then: 4-Carboxy-1-hydroxybutyryl-ThPP + Enzyme N6-(lipoyl)lysine <=> [Dihydrolipoyllysine-residue succinyltransferase] S-glutaryldihydrolipoyllysine + Thiamin diphosphate (R13167, EC 1.2.4.-). Catalysed by 2-oxoadipate dehydrogenase E1 component: DHTKD1.
(6) [Dihydrolipoyllysine-residue succinyltransferase] S-glutaryldihydrolipoyllysine => Glutaryl-CoA. Glutaryl-CoA + Enzyme N6-(dihydrolipoyl)lysine <=> CoA + [Dihydrolipoyllysine-residue succinyltransferase] S-glutaryldihydrolipoyllysine (R02571, EC 2.3.1.61). Catalysed by 2-oxoglutarate dehydrogenase E2 component (dihydrolipoamide succinyltransferase): DLST (105086098).
Alternative to steps 5-6: 2-Oxoadipate => Glutaryl-CoA. 2-Oxoadipate + CoA + NAD+ <=> Glutaryl-CoA + CO2 + NADH + H+ (R01933, EC 1.2.1.-). Catalysed by dihydrolipoyl dehydrogenase: DLD (105093042); 2-oxoglutarate dehydrogenase E2 component (dihydrolipoamide succinyltransferase): DLST; 2-oxoadipate dehydrogenase E1 component: DHTKD1.
(7) New starting compound: Enzyme N6-(dihydrolipoyl)lysine => Enzyme N6-(lipoyl)lysine. Enzyme N6-(dihydrolipoyl)lysine + NAD+ <=> Enzyme N6-(lipoyl)lysine + NADH + H+ (R07618, EC 1.8.1.4). Catalysed by dihydrolipoyl dehydrogenase: DLD.
(8) From the product of step 6: Glutaryl-CoA => Crotonoyl-CoA. Glutaryl-CoA + Electron-transferring flavoprotein <=> Crotonoyl-CoA + Reduced electron-transferring flavoprotein + CO2 (R02488, EC 1.3.8.6). Catalysed by glutaryl-CoA dehydrogenase: GCDH (105100756).
(9) Crotonoyl-CoA => (S)-3-Hydroxybutanoyl-CoA. (S)-3-Hydroxybutanoyl-CoA <=> Crotonoyl-CoA + H2O (R03026, EC 4.2.1.17). Catalysed by enoyl-CoA hydratase: ECHS1 (105104592); enoyl-CoA hydratase / 3-hydroxyacyl-CoA dehydrogenase / 3,2-trans-enoyl-CoA isomerase: EHHADH (105085864); enoyl-CoA hydratase / long-chain 3-hydroxyacyl-CoA dehydrogenase: HADHA (105098509).
(10) (S)-3-Hydroxybutanoyl-CoA <=> Acetoacetyl-CoA. (S)-3-Hydroxybutanoyl-CoA + NAD+ <=> Acetoacetyl-CoA + NADH + H+ (R01975, EC 1.1.1.35). Catalysed by 3-hydroxyacyl-CoA dehydrogenase: HADH (105105288); enoyl-CoA hydratase / 3-hydroxyacyl-CoA dehydrogenase / 3,2-trans-enoyl-CoA isomerase: EHHADH.

Further reactions:
Acetoacetyl-CoA => Acetyl-CoA. 2 Acetyl-CoA <=> CoA + Acetoacetyl-CoA (R00238, EC 2.3.1.9). Catalysed by acetyl-CoA C-acetyltransferase: ACAT2 (105101767), ACAT1 (105096605).
L-Pipecolate => (S)-2,3,4,5-Tetrahydropyridine-2-carboxylate. L-Pipecolate + Oxygen <=> (S)-2,3,4,5-Tetrahydropyridine-2-carboxylate + Hydrogen peroxide (R02204, EC 1.5.3.7). Catalysed by sarcosine oxidase / L-pipecolate oxidase: PIPOX (105088162).
Protein lysine => Procollagen 5-hydroxy-L-lysine. Protein lysine + 2-Oxoglutarate + Oxygen <=> Procollagen 5-hydroxy-L-lysine + Succinate + CO2 (R03376, EC 1.14.11.4). Catalysed by procollagen-lysine,2-oxoglutarate 5-dioxygenase 1: PLOD1 (105107039); procollagen-lysine,2-oxoglutarate 5-dioxygenase 2: PLOD2 (105096764); lysyl hydroxylase/galactosyltransferase/glucosyltransferase: PLOD3 (105092397).
Procollagen 5-hydroxy-L-lysine => 5-(D-Galactosyloxy)-L-lysine-procollagen. UDP-alpha-D-galactose + Procollagen 5-hydroxy-L-lysine <=> UDP + 5-(D-Galactosyloxy)-L-lysine-procollagen (R03380, EC 2.4.1.50). Catalysed by collagen beta-1,O-galactosyltransferase: COLGALT2 (105096219), COLGALT1 (105101852); lysyl hydroxylase/galactosyltransferase/glucosyltransferase: PLOD3.
L-Hydroxylysine => 5-Phosphooxy-L-lysine. GTP + L-Hydroxylysine <=> GDP + 5-Phosphooxy-L-lysine (R03378, EC 2.7.1.81). Catalysed by hydroxylysine kinase: HYKK (105087215).
5-Phosphooxy-L-lysine => L-2-Aminoadipate 6-semialdehyde. 5-Phosphooxy-L-lysine + H2O <=> L-2-Aminoadipate 6-semialdehyde + Ammonia + Orthophosphate (R10270, EC 4.2.3.134). Catalysed by 5-phosphonooxy-L-lysine phospho-lyase: PHYKPL (105099607).
Protein lysine => Protein N6-methyl-L-lysine. Protein lysine + S-Adenosyl-L-methionine <=> Protein N6-methyl-L-lysine + S-Adenosyl-L-homocysteine (R03875, EC 2.1.1.354, 2.1.1.355, 2.1.1.356, 2.1.1.357, 2.1.1.359, 2.1.1.360, 2.1.1.361, 2.1.1.364, 2.1.1.367, 2.1.1.370, 2.1.1.371, 2.1.1.60). Catalysed by [histone H3]-lysine9 N-methyltransferase (ecotropic virus integration site 1 protein): MECOM (105085966); [histone H3]-lysine4 N-trimethyltransferase ASH1L: ASH1L (105088782); [histone H3]-lysine4 N-trimethyltransferase MLL1: KMT2A (105090168); [histone H3]-lysine4 N-trimethyltransferase MLL2: KMT2D (105103813); [histone H3]-lysine4 N-trimethyltransferase MLL3: KMT2C (105098689); [histone H3]-lysine4 N-trimethyltransferase MLL5: KMT2E (105093021); [histone H3]-lysine9 N-trimethyltransferase SUV39H: SUV39H1 (105103308), SUV39H2 (105104521); [histone H3]-lysine9 N-trimethyltransferase EHMT: EHMT2 (105087443), EHMT1 (105102102); [histone H3]-lysine4 N-trimethyltransferase SETD1: SETD1B (105102557), SETD1A (105102789); [histone H3]-lysine36 N-trimethyltransferase: SETD2 (105103636); [histone H3]-lysine36 N-dimethyltransferase NSD2: NSD2 (105100861); [histone H3]-lysine4 N-dimethyltransferase / [histone H3]-lysine27 N-dimethyltransferase: NSD3 (105089934); [histone H3]-lysine4/36 N-trimethyltransferase SMYD: SMYD1 (105104177), SMYD2 (105099293), SMYD3 (105099491); [histone H3]-lysine79 N-trimethyltransferase: DOT1L (105103623); [histone H4]-lysine20 N-methyltransferase SETD8: KMT5A (105102547); [histone H3]-lysine27 N-trimethyltransferase EZH2: EZH2 (105085196); [histone H3]-lysine4 N-methyltransferase: SETD7 (105087090); [histone H3]-lysine9 N-trimethyltransferase PRDM2: PRDM2 (105107110); [histone H3]-lysine36 N-dimethyltransferase SETMAR: 105093158; [histone H3]-lysine4 N-trimethyltransferase MLL4: KMT2B (105088051); [histone H3]-lysine36 N-dimethyltransferase NSD1: NSD1 (105099584); [histone H3]-lysine27 N-trimethyltransferase EZH1: EZH1 (105090473); [histone H3]-lysine9 N-trimethyltransferase SETDB2: SETDB2 (105101932); calmodulin-lysine N-methyltransferase: CAMKMT (105103563); [histone H4]-lysine20 N-methyltransferase PRDM6: PRDM6 (105105065); [histone H3]-lysine4 N-trimethyltransferase PRDM7/9: PRDM7 (105106131); [histone H3]-lysine9 N-methyltransferase: PRDM16 (105104887).
Protein N6-methyl-L-lysine => Protein N6,N6-dimethyl-L-lysine. S-Adenosyl-L-methionine + Protein N6-methyl-L-lysine <=> S-Adenosyl-L-homocysteine + Protein N6,N6-dimethyl-L-lysine (R04866, EC 2.1.1.354, 2.1.1.355, 2.1.1.356, 2.1.1.357, 2.1.1.359, 2.1.1.360, 2.1.1.362, 2.1.1.370, 2.1.1.371, 2.1.1.60). Catalysed by [histone H3]-lysine4 N-trimethyltransferase ASH1L: ASH1L; [histone H3]-lysine4 N-trimethyltransferase MLL1: KMT2A; [histone H3]-lysine4 N-trimethyltransferase MLL2: KMT2D; [histone H3]-lysine4 N-trimethyltransferase MLL3: KMT2C; [histone H3]-lysine4 N-trimethyltransferase MLL5: KMT2E; [histone H3]-lysine9 N-trimethyltransferase SUV39H: SUV39H1, SUV39H2; [histone H3]-lysine9 N-trimethyltransferase EHMT: EHMT2, EHMT1; [histone H3]-lysine4 N-trimethyltransferase SETD1: SETD1B, SETD1A; [histone H3]-lysine36 N-trimethyltransferase: SETD2; [histone H3]-lysine36 N-dimethyltransferase NSD2: NSD2; [histone H3]-lysine4 N-dimethyltransferase / [histone H3]-lysine27 N-dimethyltransferase: NSD3; [histone H3]-lysine4/36 N-trimethyltransferase SMYD: SMYD1, SMYD2, SMYD3; [histone H3]-lysine79 N-trimethyltransferase: DOT1L; [histone H4]-N-methyl-L-lysine20 N-methyltransferase: KMT5C (105098743), KMT5B (105104405); [histone H3]-lysine27 N-trimethyltransferase EZH2: EZH2; [histone H3]-lysine9 N-trimethyltransferase PRDM2: PRDM2; [histone H3]-lysine36 N-dimethyltransferase SETMAR: 105093158; [histone H3]-lysine4 N-trimethyltransferase MLL4: KMT2B; [histone H3]-lysine36 N-dimethyltransferase NSD1: NSD1; [histone H3]-lysine27 N-trimethyltransferase EZH1: EZH1; [histone H3]-lysine9 N-trimethyltransferase SETDB2: SETDB2; calmodulin-lysine N-methyltransferase: CAMKMT; [histone H3]-lysine4 N-trimethyltransferase PRDM7/9: PRDM7.
Protein N6,N6-dimethyl-L-lysine => Protein N6,N6,N6-trimethyl-L-lysine. S-Adenosyl-L-methionine + Protein N6,N6-dimethyl-L-lysine <=> S-Adenosyl-L-homocysteine + Protein N6,N6,N6-trimethyl-L-lysine (R04867, EC 2.1.1.354, 2.1.1.355, 2.1.1.356, 2.1.1.359, 2.1.1.360, 2.1.1.366, 2.1.1.60). Catalysed by [histone H3]-lysine4 N-trimethyltransferase ASH1L: ASH1L; [histone H3]-lysine4 N-trimethyltransferase MLL1: KMT2A; [histone H3]-lysine4 N-trimethyltransferase MLL2: KMT2D; [histone H3]-lysine4 N-trimethyltransferase MLL3: KMT2C; [histone H3]-lysine4 N-trimethyltransferase MLL5: KMT2E; [histone H3]-lysine9 N-trimethyltransferase SUV39H: SUV39H1, SUV39H2; [histone H3]-lysine9 N-trimethyltransferase EHMT: EHMT2, EHMT1; [histone H3]-N6,N6-dimethyl-lysine9 N-methyltransferase: SETDB1 (105103196); [histone H3]-lysine4 N-trimethyltransferase SETD1: SETD1B, SETD1A; [histone H3]-lysine36 N-trimethyltransferase: SETD2; [histone H3]-lysine36 N-dimethyltransferase NSD2: NSD2; [histone H3]-lysine4 N-dimethyltransferase / [histone H3]-lysine27 N-dimethyltransferase: NSD3; [histone H3]-lysine4/36 N-trimethyltransferase SMYD: SMYD1, SMYD2, SMYD3; [histone H3]-lysine79 N-trimethyltransferase: DOT1L; [histone H3]-lysine27 N-trimethyltransferase EZH2: EZH2; [histone H3]-lysine9 N-trimethyltransferase PRDM2: PRDM2; [histone H3]-lysine4 N-trimethyltransferase MLL4: KMT2B; [histone H3]-lysine36 N-dimethyltransferase NSD1: NSD1; [histone H3]-lysine27 N-trimethyltransferase EZH1: EZH1; [histone H3]-lysine9 N-trimethyltransferase SETDB2: SETDB2; calmodulin-lysine N-methyltransferase: CAMKMT; [histone H3]-lysine4 N-trimethyltransferase PRDM7/9: PRDM7.
N6,N6,N6-Trimethyl-L-lysine => (3S)-3-Hydroxy-N6,N6,N6-trimethyl-L-lysine. N6,N6,N6-Trimethyl-L-lysine + 2-Oxoglutarate + Oxygen <=> (3S)-3-Hydroxy-N6,N6,N6-trimethyl-L-lysine + Succinate + CO2 (R03451, EC 1.14.11.8). Catalysed by trimethyllysine dioxygenase: TMLHE (105089418).
4-Trimethylammoniobutanal => 4-Trimethylammoniobutanoate. 4-Trimethylammoniobutanal + NAD+ + H2O <=> 4-Trimethylammoniobutanoate + NADH + H+ (R03283, EC 1.2.1.3, 1.2.1.47). Catalysed by aldehyde dehydrogenase (NAD+): ALDH3A2 (105085093), ALDH2 (105102477), ALDH16A1 (105100209); aldehyde dehydrogenase family 9 member A1: ALDH9A1 (105092715); aldehyde dehydrogenase family 7 member A1: ALDH7A1.
4-Trimethylammoniobutanoate => Carnitine. 4-Trimethylammoniobutanoate + 2-Oxoglutarate + Oxygen <=> Carnitine + Succinate + CO2 (R02397, EC 1.14.11.1). Catalysed by gamma-butyrobetaine dioxygenase: BBOX1 (105106403).

Compounds on the reference map, across all species:
Acetyl-CoA; 2-Oxoglutarate; Glycine; Succinate; L-Lysine; Thiamin diphosphate; Butanoyl-CoA; Acetoacetate; 2-Oxoadipate; Acetoacetyl-CoA; L-Pipecolate; 5-Aminopentanoate; N6-(L-1,3-Dicarboxypropyl)-L-lysine; (S)-2,3,4,5-Tetrahydropyridine-2-carboxylate; Carnitine; Glutarate; Glutaryl-CoA; D-Lysine; Crotonoyl-CoA; L-2-Aminoadipate; 5-Aminopentanamide; (R)-2-Hydroxyglutarate; (3S)-3,6-Diaminohexanoate; (S)-3-Hydroxybutanoyl-CoA; 4-Trimethylammoniobutanal; 4-Trimethylammoniobutanoate; (3S,5S)-3,5-Diaminohexanoate; Procollagen 5-hydroxy-L-lysine; (3S)-3-Hydroxy-N6,N6,N6-trimethyl-L-lysine; Cadaverine; Protein lysine; N6-Acetyl-L-lysine; 5-Acetamidopentanoate; (S)-2-Hydroxyglutarate; 6-Amino-2-oxohexanoate; 5-Oxopentanoate; 5-Phosphooxy-L-lysine; (S)-5-Amino-3-oxohexanoic acid; N6,N6,N6-Trimethyl-L-lysine; D-Lysopine; L-2-Aminoadipate 6-semialdehyde; Delta1-Piperideine-2-carboxylate; 5-(D-Galactosyloxy)-L-lysine-procollagen; (2R,5S)-2,5-Diaminohexanoate; L-3-Aminobutyryl-CoA; Protein N6-methyl-L-lysine; Protein N6,N6-dimethyl-L-lysine; Protein N6,N6,N6-trimethyl-L-lysine; 6-Acetamido-2-oxohexanoate; 2-Amino-5-oxohexanoate; [Dihydrolipoyllysine-residue succinyltransferase] S-glutaryldihydrolipoyllysine; 5-Aminopentanal; Enzyme N6-(lipoyl)lysine; Enzyme N6-(dihydrolipoyl)lysine; L-Hydroxylysine; 4-Carboxy-1-hydroxybutyryl-ThPP

Modules complete in this genome:
Lysine degradation, lysine => saccharopine => acetoacetyl-CoA (M00032)

Related pathways:
Citrate cycle (TCA cycle); Biotin metabolism
